Secondary metabolism > phenolics > p-coumaroyl-CoA biosynthesis
Triticum turgidum, MapMan bin assignment (PLAZA 5.0)

Identifier: 9.2.1
Parent bin: Secondary metabolism > phenolics
Child terms with annotated genes: Secondary metabolism > phenolics > p-coumaroyl-CoA biosynthesis > phenylalanine ammonia lyase activity (35); Secondary metabolism > phenolics > p-coumaroyl-CoA biosynthesis > cinnamate 4-hydroxylase (C4H) (5); Secondary metabolism > phenolics > p-coumaroyl-CoA biosynthesis > p-coumarate:CoA ligase (4CL) (6)

Secondary metabolism > phenolics > p-coumaroyl-CoA biosynthesis > phenylalanine ammonia lyase activity (35):
TRITD1Av1G008040, TRITD1Av1G008070, TRITD1Av1G038670, TRITD1Bv1G010410, TRITD1Bv1G010430, TRITD1Bv1G051070, TRITD1Bv1G084710, TRITD2Av1G000670, TRITD2Av1G070050, TRITD2Av1G082170, TRITD2Av1G225510, TRITD2Bv1G001340, TRITD2Bv1G079700, TRITD2Bv1G187810, TRITD2Bv1G187850, TRITD3Av1G000970, TRITD3Av1G007270, TRITD3Bv1G004350, TRITD3Bv1G006700, TRITD3Bv1G281240, TRITD4Av1G005980, TRITD4Av1G173200, TRITD4Bv1G030380, TRITD4Bv1G030490, TRITD4Bv1G167830,
TRITD5Bv1G225180, TRITD6Av1G076590, TRITD6Av1G141600, TRITD6Av1G141970, TRITD6Bv1G083960, TRITD6Bv1G085950, TRITD6Bv1G135220, TRITD6Bv1G135340, TRITD7Av1G200100, TRITD7Bv1G146160

Secondary metabolism > phenolics > p-coumaroyl-CoA biosynthesis > cinnamate 4-hydroxylase (C4H) (5):
TRITD3Av1G052010, TRITD3Av1G210690, TRITD3Bv1G056300, TRITD4Bv1G200130, TRITD5Av1G250990

Secondary metabolism > phenolics > p-coumaroyl-CoA biosynthesis > p-coumarate:CoA ligase (4CL) (6):
TRITD2Av1G041500, TRITD6Av1G056270, TRITD6Av1G169880, TRITD6Bv1G155950, TRITD7Av1G259330, TRITD7Bv1G209600
